Serine biosynthesis in Lacunisphaera limnophila IG16b

Genome GCF_001746835.1 (Verrucomicrobiota); 3 of 4 orthologous groups present.

- SerA, Phosphoglycerate dehydrogenase (COG0111; EC 1.1.1.95): Verru16B_RS06255 (WP_069961481.1, 334 aa), Verru16B_RS06890 (WP_083270167.1, 341 aa), Verru16B_RS07765 (WP_157772334.1, 287 aa), Verru16B_RS09105 (WP_069961990.1, 341 aa), Verru16B_RS09205 (WP_069962008.1, 341 aa), Verru16B_RS13675 (WP_069962805.1, 529 aa), Verru16B_RS16345 (WP_069963290.1, 326 aa)
  (2R)-3-phosphoglycerate + NAD(+) = 3-phosphooxypyruvate + NADH + H(+)
- SerB, Phosphoserine phosphatase (COG0560; EC 3.1.3.3): Verru16B_RS12770 (WP_069962640.1, 215 aa)
  (1) O-phospho-L-serine + H2O = L-serine + phosphate. (2) O-phospho-D-serine + H2O = D-serine + phosphate
- GlyA, Glycine/serine hydroxymethyltransferase (COG0112; EC 2.1.2.1): Verru16B_RS09775 (WP_069962109.1, 429 aa)
  (6R)-5,10-methylene-5,6,7,8-tetrahydrofolate + glycine + H2O = (6S)-5,6,7,8-tetrahydrofolate + L-serine
Not found in this genome: SerC (COG1932)
